Organism: Mycobacterium timonense. Proteins placed by automatic annotation (unreviewed entries).

Member: 2-phospho-L-lactate transferase (EC 2.7.8.28). Genes: cofD (MTIM_33320, A0A7I9Z948)
  enolpyruvoyl-2-diphospho-5'-guanosine + 7,8-didemethyl-8-hydroxy-5-deazariboflavin = dehydro coenzyme F420-0 + GMP + H(+) [RHEA:27510]
Member: phosphoenolpyruvate guanylyltransferase (EC 2.7.7.105). Genes: cofC (MTIM_29130, A0A7I9Z7U3)
  phosphoenolpyruvate + GTP + H(+) = enolpyruvoyl-2-diphospho-5'-guanosine + diphosphate [RHEA:30519]
Member: coenzyme F420-0:L-glutamate ligase (EC 6.3.2.31); coenzyme F420-1:gamma-L-glutamate ligase (EC 6.3.2.34); dehydro coenzyme F420 reductase (EC 1.3.8.17). Genes: fbiB (MTIM_33330, A0A7I9Z911)
  oxidized coenzyme F420-0 + GTP + L-glutamate = oxidized coenzyme F420-1 + GDP + phosphate + H(+) [RHEA:30555]
  oxidized coenzyme F420-1 + GTP + L-glutamate = oxidized coenzyme F420-2 + GDP + phosphate + H(+) [RHEA:30523]
  oxidized coenzyme F420-0 + FMN + H(+) = dehydro coenzyme F420-0 + FMNH2 [RHEA:60360]
  oxidized coenzyme F420-(gamma-L-Glu)(n) + GTP + L-glutamate = oxidized coenzyme F420-(gamma-L-Glu)(n+1) + GDP + phosphate + H(+) [RHEA:51236]

Pathway: coenzyme F420 biosynthesis (cofactor biosynthesis) in Mycobacterium timonense.
